Ascorbate and aldarate metabolism - Gloeobacter morelensis
KEGG pathway gml00053
Organism: Gloeobacter morelensis (Prokaryotes > Bacteria > Cyanobacteriota > Gloeobacter)
The steps and any description are KEGG's general ones. This genome's genes are matched to them by orthology.
Class: Metabolism > Carbohydrate metabolism

## UDP-GlcA/GalA biosynthesis, UDP-Glc => UDP-GlcA => UDP-GalA (module M00999, complete in this genome)
1) UDP-glucose => UDP-glucuronate. UDP-glucose + H2O + 2 NAD+ <=> UDP-glucuronate + 2 NADH + 2 H+ (R00286, EC 1.1.1.22). Catalysed by UDPglucose 6-dehydrogenase: ISF26_10400, ISF26_10885, ISF26_18080, ISF26_18385.
2) UDP-glucuronate <=> UDP-D-galacturonate (R01385, EC 5.1.3.6). Catalysed by UDP-glucuronate 4-epimerase: ISF26_10855.

## Modules complete in this genome
  UDP-GlcA/GalA biosynthesis, UDP-Glc => UDP-GlcA => UDP-GalA (M00999)
